Organism: Vanilla planifolia
Source: MapMan bin assignment (PLAZA 5.0)

Helicase component RecQ4A (1):
HPP92_004440

Non-catalytic component RMI1 (2):
HPP92_021709, HPP92_021694

MapMan bin: Cell cycle organisation > mitosis and meiosis > meiotic recombination > meiotic crossover > RTR Holliday junction dissolution complex
Identifier: 13.3.5.5.3
Parent bin: Cell cycle organisation > mitosis and meiosis > meiotic recombination > meiotic crossover
Child terms with annotated genes: Cell cycle organisation > mitosis and meiosis > meiotic recombination > meiotic crossover > RTR Holliday junction dissolution complex > helicase component RecQ4A (1); Cell cycle organisation > mitosis and meiosis > meiotic recombination > meiotic crossover > RTR Holliday junction dissolution complex > non-catalytic component RMI1 (2)
